Isopentenyl diphosphate biosynthesis via DXP pathway in Marinospirillum celere

Class: Isoprenoid biosynthesis. Proteins placed by automatic annotation (unreviewed entries).

Sub-pathway: isopentenyl diphosphate from 1-deoxy-D-xylulose 5-phosphate
Step 1 of 6: 1-deoxy-D-xylulose-5-phosphate reductoisomerase (EC 1.1.1.267). Genes: dxr (SAMN05660443_2443, A0A1I1IX58)
  2-C-methyl-D-erythritol 4-phosphate + NADP(+) = 1-deoxy-D-xylulose 5-phosphate + NADPH + H(+) [RHEA:13717]
Step 3 of 6: 4-(cytidine 5'-diphospho)-2-C-methyl-D-erythritol kinase (EC 2.7.1.148). Genes: ispE (SAMN05660443_1234, A0A1I1FVL6)
  4-CDP-2-C-methyl-D-erythritol + ATP = 4-CDP-2-C-methyl-D-erythritol 2-phosphate + ADP + H(+) [RHEA:18437]
Step 4 of 6: 2-C-methyl-D-erythritol 2,4-cyclodiphosphate synthase (EC 4.6.1.12); 2-C-methyl-D-erythritol 4-phosphate cytidylyltransferase (EC 2.7.7.60). Genes: ispDF (SAMN05660443_2390, A0A1I1IV77)
  4-CDP-2-C-methyl-D-erythritol 2-phosphate = 2-C-methyl-D-erythritol 2,4-cyclic diphosphate + CMP [RHEA:23864]
  2-C-methyl-D-erythritol 4-phosphate + CTP + H(+) = 4-CDP-2-C-methyl-D-erythritol + diphosphate [RHEA:13429]
Step 5 of 6: (E)-4-hydroxy-3-methylbut-2-enyl-diphosphate synthase (flavodoxin) (EC 1.17.7.3). Genes: ispG (SAMN05660443_2585, A0A1I1IYQ7)
  (2E)-4-hydroxy-3-methylbut-2-enyl diphosphate + oxidized [flavodoxin] + H2O + 2 H(+) = 2-C-methyl-D-erythritol 2,4-cyclic diphosphate + reduced [flavodoxin] [RHEA:43604]
Step 6 of 6: 4-hydroxy-3-methylbut-2-enyl diphosphate reductase (EC 1.17.7.4). Genes: ispH (SAMN05660443_2051, A0A1I1I4A2)
  dimethylallyl diphosphate + 2 oxidized [2Fe-2S]-[ferredoxin] + H2O = (2E)-4-hydroxy-3-methylbut-2-enyl diphosphate + 2 reduced [2Fe-2S]-[ferredoxin] + 2 H(+) [RHEA:24825]
  isopentenyl diphosphate + 2 oxidized [2Fe-2S]-[ferredoxin] + H2O = (2E)-4-hydroxy-3-methylbut-2-enyl diphosphate + 2 reduced [2Fe-2S]-[ferredoxin] + 2 H(+) [RHEA:24488]
